EMBL GEMs Thermodesulfatator autotrophicus S606: Cysteine Metabolism
Organism: Thermodesulfatator autotrophicus S606
10 reactions and 9 genes.
The model file names no subsystems; reactions are grouped by the subsystem or pathway that their identifiers have in BiGG, VMH, KEGG or MetaCyc, so a group may be only a fragment of its pathway.

1. Alanyl aminopeptidase (cys-gly), EC 3.4.13.18
   Cys-Gly + H2O → L-Cysteine + Glycine  (cytosol)
   Genes: WP_068542453.1

2. Cysteine synthase  Thiosulfate, EC 2.5.1.47, 2.5.1.49, 4.2.99.8
   O-Acetyl-L-serine + Reduced thioredoxin + Thiosulfate ⇌ Acetate + L-Cysteine + H+ + Sulfite + Oxidized thioredoxin  (cytosol)

3. Cysteine desulfurase
   L-Cysteine → L-Alanine + Sulfur  (cytosol)
   Genes: WP_068542453.1

4. Cysteine transaminase, EC 2.6.1.3
   2-Oxoglutarate + L-Cysteine ⇌ L-Glutamate + Mercaptopyruvate  (cytosol)
   Genes: WP_068541132.1

5. Sulfate adenyltransferase, EC 2.7.7.4
   ATP + GTP + H2O + Sulfate → Adenosine 5'-phosphosulfate + GDP + Phosphate + Diphosphate  (cytosol)
   Genes: WP_068544071.1

6. Adenylyl-sulfate kinase, EC 2.7.1.25
   Adenosine 5'-phosphosulfate + ATP → ADP + H+ + 3'-Phosphoadenylyl sulfate  (cytosol)
   Genes: WP_068541521.1 or WP_068541552.1

7. Phosphoadenylyl-sulfate reductase (thioredoxin), EC 1.8.4.8
   3'-Phosphoadenylyl sulfate + Reduced thioredoxin → 2 H+ + Adenosine 3',5'-bisphosphate + Sulfite + Oxidized thioredoxin  (cytosol)
   Genes: WP_068542006.1 or WP_068542817.1

8. 3',5'-bisphosphate nucleotidase, EC 3.1.3.7
   H2O + Adenosine 3',5'-bisphosphate → AMP + Phosphate  (cytosol)

9. Serine O-acetyltransferase, EC 2.3.1.30
   Acetyl-CoA + L-Serine ⇌ O-Acetyl-L-serine + CoA  (cytosol)
   Genes: WP_068542690.1

10. O-acetyl-L-serine sulfhydrylase, EC 2.5.1.47
   O-Acetyl-L-serine + Thiosulfate → Acetate + S-Sulfo-L-cysteine  (cytosol)
   Genes: WP_068541262.1